A KEGG organism pathway
Organism: Meriones unguiculatus (Mongolian gerbil) (Eukaryotes > Animals > Mammals > Rodents)
Genes are placed on KEGG's reference pathway by orthology. The organism may not use every step.

[Reaction sequence 1]
Step 1: trans,trans-Farnesyl diphosphate => Presqualene diphosphate. 2 trans,trans-Farnesyl diphosphate <=> Diphosphate + Presqualene diphosphate (R00702, EC 2.5.1.21). Catalysed by farnesyl-diphosphate farnesyltransferase: Fdft1 (110561867).
Step 2: Presqualene diphosphate => Squalene. Presqualene diphosphate + NADPH + H+ <=> Diphosphate + Squalene + NADP+ (R02872, EC 2.5.1.21). Catalysed by farnesyl-diphosphate farnesyltransferase: Fdft1.
Step 3: Squalene => (S)-2,3-Epoxysqualene. Squalene + Oxygen + [Reduced NADPH---hemoprotein reductase] <=> (S)-2,3-Epoxysqualene + [Oxidized NADPH---hemoprotein reductase] + H2O (R02874, EC 1.14.14.17). Catalysed by squalene monooxygenase: Sqle (110552435).
Step 4: (S)-2,3-Epoxysqualene <=> Lanosterol (R03199, EC 5.4.99.7). Catalysed by lanosterol synthase: Lss (110546351).
Step 5: Lanosterol => 4,4-Dimethyl-5alpha-cholesta-8,14,24-trien-3beta-ol. Lanosterol + 3 [Reduced NADPH---hemoprotein reductase] + 3 Oxygen <=> 4,4-Dimethyl-5alpha-cholesta-8,14,24-trien-3beta-ol + Formate + 3 [Oxidized NADPH---hemoprotein reductase] + 4 H2O (R05640, EC 1.14.14.154). Catalysed by sterol 14alpha-demethylase: 110562984.
Step 6: 4,4-Dimethyl-5alpha-cholesta-8,14,24-trien-3beta-ol => 14-Demethyllanosterol. 14-Demethyllanosterol + NADP+ <=> 4,4-Dimethyl-5alpha-cholesta-8,14,24-trien-3beta-ol + NADPH + H+ (R05639, EC 1.3.1.70). Catalysed by Delta14-sterol reductase: Tm7sf2 (110549316); Delta14-sterol reductase (lamin-B receptor): Lbr (110546667).
Step 7: 14-Demethyllanosterol => 4alpha-Methylzymosterol-4-carboxylate. 14-Demethyllanosterol + 6 Ferrocytochrome b5 + 3 Oxygen + 6 H+ <=> 4alpha-Methylzymosterol-4-carboxylate + 6 Ferricytochrome b5 + 4 H2O (R07509, EC 1.14.18.9). Catalysed by methylsterol monooxygenase: Msmo1 (110549058).
Step 8: 4alpha-Methylzymosterol-4-carboxylate => 3-Keto-4-methylzymosterol. 4alpha-Methylzymosterol-4-carboxylate + NADP+ <=> 3-Keto-4-methylzymosterol + NADPH + H+ + CO2 (R07494, EC 1.1.1.170). Catalysed by sterol-4alpha-carboxylate 3-dehydrogenase (decarboxylating): 110540271, Nsdhl (132651480), 132651495.
Step 9: 3-Keto-4-methylzymosterol => 4alpha-Methylzymosterol. 3-Keto-4-methylzymosterol + NADPH + H+ <=> 4alpha-Methylzymosterol + NADP+ (R07495, EC 1.1.1.270). Catalysed by 17beta-estradiol 17-dehydrogenase / 3beta-hydroxysteroid 3-dehydrogenase: Hsd17b7 (110550630).
Step 10: 4alpha-Methylzymosterol => 4alpha-Carboxy-5alpha-cholesta-8,24-dien-3beta-ol. 4alpha-Methylzymosterol + 6 Ferrocytochrome b5 + 3 Oxygen + 6 H+ <=> 4alpha-Carboxy-5alpha-cholesta-8,24-dien-3beta-ol + 6 Ferricytochrome b5 + 4 H2O (R12403, EC 1.14.18.9). Catalysed by methylsterol monooxygenase: Msmo1.
Step 11: 4alpha-Carboxy-5alpha-cholesta-8,24-dien-3beta-ol => Zymosterone. 4alpha-Carboxy-5alpha-cholesta-8,24-dien-3beta-ol + NADP+ <=> Zymosterone + NADPH + H+ + CO2 (R12404, EC 1.1.1.170). Catalysed by sterol-4alpha-carboxylate 3-dehydrogenase (decarboxylating): 110540271, Nsdhl, 132651495.
Step 12: Zymosterone => Zymosterol. Zymosterone + NADPH + H+ <=> Zymosterol + NADP+ (R12405, EC 1.1.1.270). Catalysed by 17beta-estradiol 17-dehydrogenase / 3beta-hydroxysteroid 3-dehydrogenase: Hsd17b7.
Step 13: Zymosterol <=> 5alpha-Cholest-8-en-3beta-ol. Zymosterol + NADPH + H+ <=> 5alpha-Cholest-8-en-3beta-ol + NADP+ (R07498, EC 1.3.1.72). Catalysed by Delta24-sterol reductase: Dhcr24 (110547624).
Step 14: 5alpha-Cholest-8-en-3beta-ol => Lathosterol. Lathosterol <=> 5alpha-Cholest-8-en-3beta-ol (R03353, EC 5.3.3.5). Catalysed by cholestenol Delta-isomerase: Ebp (110543210).
Step 15: Lathosterol => 7-Dehydrocholesterol. Lathosterol + 2 Ferrocytochrome b5 + Oxygen + 2 H+ <=> 7-Dehydrocholesterol + 2 Ferricytochrome b5 + 2 H2O (R07215, EC 1.14.19.20). Catalysed by Delta7-sterol 5-desaturase: Sc5d (110540918).
Step 16: 7-Dehydrocholesterol => Cholesterol. Cholesterol + NAD+ <=> 7-Dehydrocholesterol + NADH + H+ (R01451, EC 1.3.1.21). Catalysed by 7-dehydrocholesterol reductase: Dhcr7 (110546825). Alternatively: Cholesterol + NADP+ <=> 7-Dehydrocholesterol + NADPH + H+ (R01456, EC 1.3.1.21). Catalysed by 7-dehydrocholesterol reductase: Dhcr7.

[Reaction sequence 2]
Step 1: 7-Dehydrocholesterol => Vitamin D3. 7-Dehydrocholesterol + hn <=> Vitamin D3 (R03311). Non-enzymatic.
Step 2: Vitamin D3 => Calcidiol. Calcidiol + [Oxidized NADPH---hemoprotein reductase] + H2O <=> Vitamin D3 + [Reduced NADPH---hemoprotein reductase] + Oxygen (R03611, EC 1.14.14.24). Catalysed by vitamin D 25-hydroxylase: 110549426.
Step 3: Calcidiol => Calcitriol. Calcidiol + 2 Reduced adrenal ferredoxin + 2 H+ + Oxygen <=> Calcitriol + Oxidized adrenal ferredoxin + H2O (R03610, EC 1.14.15.18). Catalysed by calcidiol 1-monooxygenase (25-hydroxyvitamin D3 1alpha-hydroxylase): 110561784.

[Further reactions]
Obtusifoliol => 4alpha-Methyl-5alpha-ergosta-8,14,24(28)-trien-3beta-ol. Obtusifoliol + 3 [Reduced NADPH---hemoprotein reductase] + 3 Oxygen <=> 4alpha-Methyl-5alpha-ergosta-8,14,24(28)-trien-3beta-ol + Formate + 3 [Oxidized NADPH---hemoprotein reductase] + 4 H2O (R05731, EC 1.14.14.154). Catalysed by sterol 14alpha-demethylase: 110562984.
4alpha-Methyl-5alpha-ergosta-8,14,24(28)-trien-3beta-ol => 4alpha-Methylfecosterol. 4alpha-Methyl-5alpha-ergosta-8,14,24(28)-trien-3beta-ol + NADPH + H+ <=> 4alpha-Methylfecosterol + NADP+ (R07483, EC 1.3.1.70). Catalysed by Delta14-sterol reductase: Tm7sf2.
4alpha-Methylfecosterol <=> 24-Methylenelophenol (R07484, EC 5.3.3.5). Catalysed by cholestenol Delta-isomerase: Ebp.
Delta7-Avenasterol => 5-Dehydroavenasterol. Delta7-Avenasterol + 2 Ferrocytochrome b5 + Oxygen + 2 H+ <=> 5-Dehydroavenasterol + 2 Ferricytochrome b5 + 2 H2O (R07486, EC 1.14.19.20). Catalysed by Delta7-sterol 5-desaturase: Sc5d.
5-Dehydroavenasterol <=> Isofucosterol (R07487, EC 1.3.1.21). Catalysed by 7-dehydrocholesterol reductase: Dhcr7.
Isofucosterol => beta-Sitosterol. Isofucosterol + NADPH + H+ <=> beta-Sitosterol + NADP+ (R07488, EC 1.3.1.-). Catalysed by Delta24-sterol reductase: Dhcr24.
Episterol => 5-Dehydroepisterol. Episterol + 2 Ferrocytochrome b5 + Oxygen + 2 H+ <=> 5-Dehydroepisterol + 2 Ferricytochrome b5 + 2 H2O (R07491, EC 1.14.19.20). Catalysed by Delta7-sterol 5-desaturase: Sc5d.
5-Dehydroepisterol <=> 24-Methylenecholesterol (R07492, EC 1.3.1.21). Catalysed by 7-dehydrocholesterol reductase: Dhcr7.
24-Methylenecholesterol => Campesterol. 24-Methylenecholesterol + NADPH + H+ <=> Campesterol + NADP+ (R07493, EC 1.3.1.-). Catalysed by Delta24-sterol reductase: Dhcr24.
Episterol => 5,7,24(28)-Ergostatrienol. Episterol + 2 Ferrocytochrome b5 + Oxygen + 2 H+ <=> 5,7,24(28)-Ergostatrienol + 2 Ferricytochrome b5 + 2 H2O (R07505). Catalysed by Delta7-sterol 5-desaturase: Sc5d.
24-Methylenecholesterol => 24-epi-Campesterol. 24-Methylenecholesterol + NADPH + H+ <=> 24-epi-Campesterol + NADP+ (R11096, EC 1.3.1.-). Catalysed by Delta24-sterol reductase: Dhcr24.
Lanosterol <=> 24,25-Dihydrolanosterol. Lanosterol + NADPH + H+ <=> 24,25-Dihydrolanosterol + NADP+ (R03689, EC 1.3.1.72). Catalysed by Delta24-sterol reductase: Dhcr24.
Lanosterol => 4,4-Dimethyl-5alpha-cholesta-8,14,24-trien-3beta-ol. Lanosterol + 6 Reduced ferredoxin + 6 H+ + 3 Oxygen <=> 4,4-Dimethyl-5alpha-cholesta-8,14,24-trien-3beta-ol + Formate + 6 Oxidized ferredoxin + 4 H2O (R12323, EC 1.14.15.36). Catalysed by sterol 14alpha-demethylase: 110562984.
14-Demethyllanosterol <=> 4,4-Dimethyl-5alpha-cholesta-8-en-3beta-ol. 14-Demethyllanosterol + NADPH + H+ <=> 4,4-Dimethyl-5alpha-cholesta-8-en-3beta-ol + NADP+ (R07499, EC 1.3.1.72). Catalysed by Delta24-sterol reductase: Dhcr24.
Zymosterol <=> 5alpha-Cholesta-7,24-dien-3beta-ol (R04804, EC 5.3.3.5). Catalysed by cholestenol Delta-isomerase: Ebp.
7-Dehydrodesmosterol <=> 7-Dehydrocholesterol. 7-Dehydrodesmosterol + NADPH + H+ <=> 7-Dehydrocholesterol + NADP+ (R07507, EC 1.3.1.72). Catalysed by Delta24-sterol reductase: Dhcr24.
Lathosterol <=> 5alpha-Cholesta-7,24-dien-3beta-ol. Lathosterol + NADP+ <=> 5alpha-Cholesta-7,24-dien-3beta-ol + NADPH + H+ (R05703, EC 1.3.1.72). Catalysed by Delta24-sterol reductase: Dhcr24.
Cholesterol <=> Desmosterol. Cholesterol + NADP+ <=> Desmosterol + H+ + NADPH (R01457, EC 1.3.1.72). Catalysed by Delta24-sterol reductase: Dhcr24.
Cholesterol <=> Cholesterol ester. Acyl-CoA + Cholesterol <=> CoA + Cholesterol ester (R01461, EC 2.3.1.26). Catalysed by sterol O-acyltransferase: Soat2 (110552319), Soat1 (110563339).
Cholesterol ester => Cholesterol. Cholesterol ester + H2O <=> Cholesterol + Fatty acid (R01462, EC 3.1.1.13). Catalysed by lysosomal acid lipase/cholesteryl ester hydrolase: Lipa (110565100); bile salt-stimulated lipase: Cel (110539394).
Calcidiol => Secalciferol. Calcidiol + 2 Reduced adrenal ferredoxin + 2 H+ + Oxygen <=> Secalciferol + 2 Oxidized adrenal ferredoxin + H2O (R09516, EC 1.14.15.16). Catalysed by vitamin D3 24-hydroxylase: 110545262.
Calcitriol => Calcitetrol. Calcitriol + 2 Reduced adrenal ferredoxin + 2 H+ + Oxygen <=> Calcitetrol + 2 Oxidized adrenal ferredoxin + H2O (R09515, EC 1.14.15.16). Catalysed by vitamin D3 24-hydroxylase: 110545262.

This pathway is Steroid biosynthesis - Meriones unguiculatus (Mongolian gerbil).
KEGG pathway mun00100
Class: Metabolism > Lipid metabolism

[Modules complete in this genome]
Cholecalciferol biosynthesis (M00103)
Cholesterol biosynthesis, FPP => cholesterol (M00101)
